Pentose and glucuronate interconversions in Robinsoniella peoriensis WT
Subsystem of AGORA2 Robinsoniella peoriensis WT, a genome-scale metabolic model of Robinsoniella peoriensis WT, version 2.01. It holds 11 reactions and 14 genes.

1. L-arabinitol:NADP oxidoreductase (ABTOXy), EC 1.1.1.21
   L-arabinitol + Nicotinamide adenine dinucleotide phosphate <=> L-arabinose + proton + Nicotinamide adenine dinucleotide phosphate - reduced  (cytosol)
   Genes: QR40_RS22975

2. L-arabinose isomerase (ARAI), EC 5.3.1.4
   L-arabinose <=> L-Ribulose  (cytosol)
   Genes: QR40_RS05975

3. glucuronate isomerase (D-glucuronate) (GUI1), EC 5.3.1.12
   D-glucuronate <=> D-Fructuronate  (cytosol)
   Genes: QR40_RS06715 or QR40_RS04300

4. Mannonate oxidoreductase (MANAO), EC 1.1.1.57
   D-Mannonate + Nicotinamide adenine dinucleotide <=> D-Fructuronate + proton + Nicotinamide adenine dinucleotide - reduced  (cytosol)
   Genes: QR40_RS06720

5. glucuronate isomerase (D-galacturonate) (GUI2), EC 5.3.1.12
   D-Galacturonate <=> D-Tagaturonate  (cytosol)
   Genes: QR40_RS06715 or QR40_RS04300

6. tagaturonate reductase (TAGURr), EC 1.1.1.58
   D-Altronate + Nicotinamide adenine dinucleotide <=> proton + Nicotinamide adenine dinucleotide - reduced + D-Tagaturonate  (cytosol)
   Genes: QR40_RS04315

7. Lacaldehyde reductase (R-propane-1,2-diol forming), NADPH (LCARRy), EC 1.1.1.21
   proton + (R)-lactaldehyde + Nicotinamide adenine dinucleotide phosphate - reduced <=> (R)-propane-1,2-diol + Nicotinamide adenine dinucleotide phosphate  (cytosol)
   Genes: QR40_RS06160

8. D-mannonate hydrolyase (MNNH), EC 4.2.1.8
   D-Mannonate => 2-Dehydro-3-deoxy-D-gluconate + Water  (cytosol)
   Genes: QR40_RS06725

9. 2-dehydro-3-deoxygluconokinase (DDGLK), EC 2.7.1.178, 2.7.1.45
   2-Dehydro-3-deoxy-D-gluconate + ATP => 2-Dehydro-3-deoxy-D-gluconate 6-phosphate + ADP + proton  (cytosol)
   Genes: QR40_RS19830 or QR40_RS02275 or QR40_RS04365

10. L-ribulose-phosphate 4-epimerase (RBP4E), EC 5.1.3.4
   L-Ribulose 5-phosphate <=> D-xylulose 5-phosphate(2-)  (cytosol)
   Genes: QR40_RS05985 or QR40_RS04890

11. Rhamnulokinase (RMK2), EC 2.7.1.5
   ATP + L-xylulose <=> ADP + proton + L-Xylulose 1-phosphate  (cytosol)
   Genes: QR40_RS00755

Genes: QR40_RS22975, QR40_RS05975, QR40_RS19830, QR40_RS02275, QR40_RS04365, QR40_RS06715, QR40_RS04300, QR40_RS06160, QR40_RS06720, QR40_RS06725, QR40_RS05985, QR40_RS04890, QR40_RS00755, QR40_RS04315